Organism: Carpinus fangiana
Source: MapMan bin assignment (PLAZA 5.0)

Genes assigned to this bin (1):
- Cfa012380

MapMan bin: RNA processing > pre-mRNA splicing > spliceosome-associated non-snRNP MOS4-associated complex (MAC) > associated components > component Bud13
Identifier: 16.2.5.2.10
Parent bin: RNA processing > pre-mRNA splicing > spliceosome-associated non-snRNP MOS4-associated complex (MAC) > associated components
